A KEGG organism pathway
Organism: Pollicipes pollicipes (gooseneck barnacle) (Eukaryotes > Animals > other Arthropods > Crustaceans)
Genes are placed on KEGG's reference pathway by orthology. The organism may not use every step.

Genes:
SkpA (119107560): S-phase kinase-associated protein 1 [K03094]
119103425: casein kinase II subunit beta [K03115]
119104013: casein kinase II subunit beta [K03115]
119105651: protein max-like [K04453]
119092162: histone acetyltransferase p300-like [K04498; EC 2.3.1.48]
119108070: CREB-binding protein-like [K04498; EC 2.3.1.48]
119096243: transcription factor Dp-2-like [K04683]
119089282: histone deacetylase 1-like [K06067; EC 3.5.1.98]
119093710: ubiquitin-conjugating enzyme E2-17 kDa-like [K06689; EC 2.3.2.23]
eff (119104514): ubiquitin-conjugating enzyme E2-17 kDa [K06689; EC 2.3.2.23]
caly (119111717): ubiquitin carboxyl-terminal hydrolase calypso-like [K08588; EC 3.4.19.12]
119093920: transcription factor YY [K09201]
119095024: forkhead box protein K [K09404]
sxc (119093152): UDP-N-acetylglucosamine--peptide N-acetylglucosaminyltransferase 110 kDa subunit-like [K09667; EC 2.4.1.255]
119111631: LOW QUALITY PROTEIN: lysine-specific demethylase 2B-like [K10276; EC 1.14.11.27]
119111633: jmjC domain-containing histone demethylation protein 1-like [K10276; EC 1.14.11.27]
Sce (119114310): E3 ubiquitin-protein ligase RING2-like [K10695; EC 2.3.2.27]
119090343: chromatin assembly factor 1 p55 subunit-like [K10752]
119103752: chromatin assembly factor 1 p55 subunit [K10752]
E(z) (119106231): histone-lysine N-methyltransferase EZH2-like [K11430; EC 2.1.1.356]
escl (119103315): polycomb protein EED [K11462]
RYBP (119107538): YY1-associated factor 2 [K11468]
Asx (119089975): additional sex combs-like protein [K11471]
Jarid2 (119090079): protein Jumonji [K11478]
Pcl (119103004): metal regulatory transcription factor 2 [K11485]
l(3)73Ah (119098845): polycomb group RING finger protein 3 [K11488]
wap (119091864): DDB1- and CUL4-associated factor 7 [K11805]
119113772: ubiquitin carboxyl-terminal hydrolase 7-like isoform X1 [K11838; EC 3.4.19.12]
119113870: LOW QUALITY PROTEIN: ubiquitin carboxyl-terminal hydrolase 7-like [K11838; EC 3.4.19.12]
Usp16-45 (119102224): ubiquitin carboxyl-terminal hydrolase 45-like isoform X1 [K11844; EC 3.4.19.12]
119097489: uncharacterized protein LOC119097489 [K14827]
wds (119103535): COMPASS component SWD3 [K14963]
Hcf (119109420): host cell factor 2-like [K14966]

The pathway described above: Polycomb repressive complex - Pollicipes pollicipes (gooseneck barnacle)
KEGG pathway ppoi03083
Class: Genetic Information Processing > Chromosome
